# Biosynthesis of unsaturated fatty acids - Mitsuaria sp. 7
KEGG pathway miu01040
Organism: Mitsuaria sp. 7 (Prokaryotes > Bacteria > Betaproteobacteria > Roseateles)
Genes are placed on KEGG's reference pathway by orthology. The organism may not use every step.
Class: Metabolism > Lipid metabolism

## Reactions
- Palmitoyl-CoA => Hexadecanoic acid. Palmitoyl-CoA + H2O <=> CoA + Hexadecanoic acid (R01274, EC 3.1.2.2, 3.1.2.-). Catalysed by acyl-CoA thioesterase I: ABE85_00380; acyl-CoA thioesterase: ABE85_16735.
- Stearoyl-CoA => Oleoyl-CoA. Stearoyl-CoA + 2 Ferrocytochrome b5 + Oxygen + 2 H+ <=> Oleoyl-CoA + 2 Ferricytochrome b5 + 2 H2O (R02222, EC 1.14.19.1). Catalysed by stearoyl-CoA desaturase (Delta-9 desaturase): ABE85_10320.
- Palmitoyl-CoA => Palmitoleoyl-CoA. Palmitoyl-CoA + 2 Ferrocytochrome b5 + Oxygen + 2 H+ <=> Palmitoleoyl-CoA + 2 Ferricytochrome b5 + 2 H2O (R12173, EC 1.14.19.1). Catalysed by stearoyl-CoA desaturase (Delta-9 desaturase): ABE85_10320.
